A KEGG organism pathway
Organism: Trichechus manatus latirostris (Florida manatee) (Eukaryotes > Animals > Mammals > other Eutheria)
Genes are placed on KEGG's reference pathway by orthology. The organism may not use every step.

Genes:
* FUT8 (101354646): alpha-(1,6)-fucosyltransferase isoform X2 [K00717; EC 2.4.1.68]
* B3GNT2 (101354980): N-acetyllactosaminide beta-1,3-N-acetylglucosaminyltransferase 2 [K00741; EC 2.4.1.149]
* ST3GAL1 (101353731): CMP-N-acetylneuraminate-beta-galactosamide- alpha-2,3-sialyltransferase 1 isoform X1 [K00780; EC 2.4.3.2, 2.4.3.4]
* ST3GAL3 (101360821): CMP-N-acetylneuraminate-beta-1,4-galactoside alpha-2,3-sialyltransferase [K00781; EC 2.4.3.6]
* CHST1 (101342127): carbohydrate sulfotransferase 1 [K01022; EC 2.8.2.21]
* ST3GAL2 (101342537): CMP-N-acetylneuraminate-beta-galactosamide- alpha-2,3-sialyltransferase 2 isoform X2 [K03368; EC 2.4.3.2, 2.4.3.4]
* CHST2 (101361810): carbohydrate sulfotransferase 2 [K04745; EC 2.8.2.-]
* CHST4 (101350100): carbohydrate sulfotransferase 4 [K04746; EC 2.8.2.-]
* B4GALT1 (101341812): beta-1,4-galactosyltransferase 1 isoform X1 [K07966; EC 2.4.1.22, 2.4.1.90, 2.4.1.38, 2.4.1.-]
* B4GALT2 (101358819): beta-1,4-galactosyltransferase 2 [K07967; EC 2.4.1.22, 2.4.1.90, 2.4.1.38, 2.4.1.-]
* B4GALT3 (101348830): beta-1,4-galactosyltransferase 3 [K07968; EC 2.4.1.90, 2.4.1.38, 2.4.1.-]
* B4GALT4 (101352100): beta-1,4-galactosyltransferase 4 isoform X1 [K07969; EC 2.4.1.90, 2.4.1.275, 2.4.1.-]
* B3GNT7 (101355569): UDP-GlcNAc:betaGal beta-1,3-N-acetylglucosaminyltransferase 7 [K09664; EC 2.4.1.-]
* 101352670: carbohydrate sulfotransferase 6 [K09671; EC 2.8.2.-]

This pathway is Glycosaminoglycan biosynthesis - keratan sulfate - Trichechus manatus latirostris (Florida manatee).
KEGG pathway tmu00533
Class: Metabolism > Glycan biosynthesis and metabolism

Keratan sulfate (KS) is a glycosaminoglycan with the basic disaccharide unit of N-acetyllactosamine, Gal(b1-4)GlcNAc(b1-3), with sulfate esters at C-6 of GlcNAc and Gal residues. There are two types of KS distinguished by the protein linkage: type I for N-linked via the N-glycan core structure and type II for O-linked via the O-glycan core 2 structure.
